Organism: Stygiolobus azoricus FC6, genome GCF_009729035.1 (Crenarchaeota); 7 of 12 orthologous groups of one pathway present.

- MetL1, Aspartate kinase (COG0527; EC 2.7.2.4): D1868_RS04505 (WP_156005972.1, 449 aa)
  L-aspartate + ATP = 4-phospho-L-aspartate + ADP
- Asd, Aspartate-semialdehyde dehydrogenase (COG0136; EC 1.2.1.11): D1868_RS04500 (WP_156005970.1, 350 aa), D1868_RS09065 (WP_156007574.1, 358 aa)
  L-aspartate 4-semialdehyde + phosphate + NADP(+) = 4-phospho-L-aspartate + NADPH + H(+)
- DapA, 4-hydroxy-tetrahydrodipicolinate synthase (COG0329; EC 4.3.3.7): D1868_RS00565 (WP_156004820.1, 285 aa), D1868_RS10825 (WP_156007884.1, 293 aa)
  L-aspartate 4-semialdehyde + pyruvate = (2S,4S)-4-hydroxy-2,3,4,5-tetrahydrodipicolinate + H2O + H(+)
- AbgB, N-acetyldiaminopimelate deacetylase (COG1473; EC 3.5.1.47): D1868_RS06175 (WP_156006584.1, 393 aa)
  N-acetyl-(2S,6S)-2,6-diaminopimelate + H2O = (2S,6S)-2,6-diaminopimelate + acetate
- ARO8, 2-aminoadipate aminotransferase (COG1167; EC 2.6.1.39): D1868_RS04955 (WP_156006132.1, 399 aa), D1868_RS08485 (WP_156007405.1, 379 aa)
  L-2-aminoadipate + 2-oxoglutarate = 2-oxoadipate + L-glutamate
- LysX, LysW-2-aminoadipate ligase (COG0189; EC 6.3.2.43): D1868_RS01565 (WP_156005029.1, 284 aa), D1868_RS05465 (WP_156006317.1, 282 aa), D1868_RS10415 (WP_231112383.1, 290 aa)
  [amino-group carrier protein]-C-terminal-L-glutamate + L-2-aminoadipate + ATP = [amino-group carrier protein]-C-terminal-N-(1,4-dicarboxybutan-1-yl)-L-glutamine + ADP + phosphate + H(+)
- Saccharopine reductase, EC 1.5.1.10 (COG1748): D1868_RS06035 (WP_156006533.1, 353 aa)
Not found in this genome: DapB (COG0289), DapD (COG2171), DapF (COG0253), LysA (COG0019), Lys2b (COG3320)

Pathway or system: Lysine biosynthesis.
